N(7)-methylguanine-tRNA biosynthesis in Sporothrix schenckii ATCC 58251

Class: tRNA modification. Proteins placed by automatic annotation (unreviewed entries).

Member: tRNA (guanine(46)-N(7))-methyltransferase (EC 2.1.1.33). Genes: TRM8 (HMPREF1624_03586, U7PZN8)
  guanosine(46) in tRNA + S-adenosyl-L-methionine = N(7)-methylguanosine(46) in tRNA + S-adenosyl-L-homocysteine [RHEA:42708]
Other members. Genes: HMPREF1624_04142 (U7PTP7)
